Non-phosphorylated Entner-Doudoroff pathway in Miltoncostaea marina SCSIO 60955

Genome GCF_018141525.1 (Actinomycetota); 4 of 11 orthologous groups present.

- Gdh, Glucose 1-dehydrogenase (COG1063; EC 1.1.1.47): ITJ85_RS03830 (WP_217915036.1, 339 aa), ITJ85_RS05950 (WP_217915438.1, 349 aa), ITJ85_RS06540 (WP_217915553.1, 335 aa), ITJ85_RS14820 (WP_217913875.1, 394 aa), ITJ85_RS15830 (WP_217914072.1, 362 aa)
  (1) D-glucose + NADP(+) = D-glucono-1,5-lactone + NADPH + H(+). (2) D-glucose + NAD(+) = D-glucono-1,5-lactone + NADH + H(+)
- Gnl, Gluconolactonase (COG3386; EC 3.1.1.17): ITJ85_RS14245 (WP_217913765.1, 360 aa), ITJ85_RS15120 (WP_217913933.1, 281 aa)
  D-glucono-1,5-lactone + H2O = D-gluconate + H(+)
- Gad, Gluconate dehydratase (COG4948; EC 4.2.1.39): ITJ85_RS10090 (WP_217912974.1, 352 aa)
  D-gluconate = 2-dehydro-3-deoxy-D-gluconate + H2O
- GarK, Glycerate 2-kinase (COG1929; EC 2.7.1.165): ITJ85_RS16645 (WP_217914228.1, 382 aa)
  (R)-glycerate + ATP = (2R)-2-phosphoglycerate + ADP + H(+)
Not found in this genome: Gld (COG2303), GntK (COG3265), GntF (COG1070), CutA (COG1529), CutB (COG1319), CutC (COG2080), GckA (COG2379)
